Nucleotide metabolism > purines > phosphotransfers > guanylate kinase
Sorghum bicolor, MapMan bin assignment (PLAZA 5.0)

Identifier: 6.1.4.2
Parent bin: Nucleotide metabolism > purines > phosphotransfers

Genes assigned to this bin (2):
- LOC110433418 (guanylate kinase 2, chloroplastic/mitochondrial)
- Sobic.008G112600
